Tetrahydrofolate biosynthesis in [Clostridium] hylemonae DSM 15053

Class: Cofactor biosynthesis. Proteins placed by automatic annotation (unreviewed entries).

Sub-pathway: 5,6,7,8-tetrahydrofolate from 7,8-dihydrofolate
Step 1 of 1: dihydrofolate reductase (EC 1.5.1.3). Genes: folA (CLOHYLEM_04695, C0BY08)
  (6S)-5,6,7,8-tetrahydrofolate + NADP(+) = 7,8-dihydrofolate + NADPH + H(+) [RHEA:15009]
